Organism: Ziziphus jujuba
Source: PlantRegMap
Method: promoter motif matches that lie in conserved elements or pass the FunTFBS conservation filter

Targets with a functional binding site (FunTFBS) (9):
LOC107407065, LOC107407615, LOC107412907, LOC107414903, LOC107418424, LOC107429897, LOC107433548, LOC107435617, TRNAI-AAU

Targets with a motif in a conserved element (21):
LOC107430250, LOC107428058, LOC107421355, LOC107427618, LOC107431570, LOC107422540, LOC107404545, LOC107423845, LOC107424892, LOC107431701, LOC107433338, LOC107432985, LOC107414729, LOC107416196, LOC107425834, LOC107428496, LOC107404092, LOC107419331, LOC107423239, LOC107430348, LOC107415490

Regulon: LOC107424208 targets
Product: squamosa promoter-binding-like protein 8
